Selenocysteinyl-tRNA(Sec) biosynthesis in Streptomyces palmae

Class: Aminoacyl-tRNA biosynthesis. Proteins placed by automatic annotation (unreviewed entries).

Sub-pathway: L-seryl-tRNA(Sec) from L-serine and tRNA(Sec)
Step 1 of 1: serine--tRNA ligase (EC 6.1.1.11). Genes: serS (E4099_27770, A0A4Z0GBG8)
  tRNA(Ser) + L-serine + ATP = L-seryl-tRNA(Ser) + AMP + diphosphate + H(+) [RHEA:12292]
  tRNA(Sec) + L-serine + ATP = L-seryl-tRNA(Sec) + AMP + diphosphate + H(+) [RHEA:42580]
